# Lysine biosynthesis - Seohaeicola sp. tig00000074
KEGG pathway seoh00300
Organism: Seohaeicola sp. tig00000074 (Prokaryotes > Bacteria > Alphaproteobacteria > Seohaeicola)
The steps and any description are KEGG's general ones. This genome's genes are matched to them by orthology.
Only part of this genome's gene assignments is listed here.
Class: Metabolism > Amino acid metabolism

Lysine biosynthesis, succinyl-DAP pathway, aspartate => lysine (module M00016, complete in this genome)
Step 1: L-Aspartate => 4-Phospho-L-aspartate. ATP + L-Aspartate <=> ADP + 4-Phospho-L-aspartate (R00480, EC 2.7.2.4). Catalysed by aspartate kinase: ACMUJL_19530.
Step 2: 4-Phospho-L-aspartate => L-Aspartate 4-semialdehyde. Reaction R02291.
Step 3: L-Aspartate 4-semialdehyde => (2S,4S)-4-Hydroxy-2,3,4,5-tetrahydrodipicolinate. Reaction R10147.
Step 4: (2S,4S)-4-Hydroxy-2,3,4,5-tetrahydrodipicolinate => 2,3,4,5-Tetrahydrodipicolinate. 2,3,4,5-Tetrahydrodipicolinate + NAD+ + H2O <=> (2S,4S)-4-Hydroxy-2,3,4,5-tetrahydrodipicolinate + NADH + H+ (R04198, EC 1.17.1.8). Catalysed by 4-hydroxy-tetrahydrodipicolinate reductase: dapB (ACMUJL_13400). Alternatively: 2,3,4,5-Tetrahydrodipicolinate + NADP+ + H2O <=> (2S,4S)-4-Hydroxy-2,3,4,5-tetrahydrodipicolinate + NADPH + H+ (R04199, EC 1.17.1.8). Catalysed by 4-hydroxy-tetrahydrodipicolinate reductase: dapB.
Step 5: 2,3,4,5-Tetrahydrodipicolinate => N-Succinyl-2-L-amino-6-oxoheptanedioate. Succinyl-CoA + 2,3,4,5-Tetrahydrodipicolinate + H2O <=> CoA + N-Succinyl-2-L-amino-6-oxoheptanedioate (R04365, EC 2.3.1.117). Catalysed by 2,3,4,5-tetrahydropyridine-2,6-dicarboxylate N-succinyltransferase: dapD (ACMUJL_13515).
Step 6: N-Succinyl-2-L-amino-6-oxoheptanedioate <=> N-Succinyl-LL-2,6-diaminoheptanedioate. Reaction R04475.
Step 7: N-Succinyl-LL-2,6-diaminoheptanedioate => LL-2,6-Diaminoheptanedioate. N-Succinyl-LL-2,6-diaminoheptanedioate + H2O <=> Succinate + LL-2,6-Diaminoheptanedioate (R02734, EC 3.5.1.18). Catalysed by succinyl-diaminopimelate desuccinylase: dapE (ACMUJL_13495).
Step 8: LL-2,6-Diaminoheptanedioate <=> meso-2,6-Diaminoheptanedioate (R02735, EC 5.1.1.7). Catalysed by diaminopimelate epimerase: dapF (ACMUJL_11470).
Step 9: meso-2,6-Diaminoheptanedioate => L-Lysine. meso-2,6-Diaminoheptanedioate <=> L-Lysine + CO2 (R00451, EC 4.1.1.20). Catalysed by diaminopimelate decarboxylase: lysA (ACMUJL_14865).

Modules complete in this genome
- Lysine biosynthesis, succinyl-DAP pathway, aspartate => lysine (M00016)
